Organism: Rattus norvegicus (translated from human by orthology)
Evidence: text mining, prediction, high-throughput screens or automatic expansion of pathway diagrams; not curated as such by hand

Text-mined or predicted regulation:
- Rara induces transcription of [this gene product] [ExTRI; PMID 23613978]

Target: Csn3
Identifier: P04468
Protein name: Kappa-casein